3-phenylpropanoate degradation in Pluralibacter gergoviae

Class: Aromatic compound metabolism. Proteins placed by automatic annotation (unreviewed entries).

Member: 2-oxopent-4-enoate hydratase (EC 4.2.1.80). Genes: mhpD (ABW06_05115, A0A0J5M273)
  (S)-4-hydroxy-2-oxopentanoate = (2Z)-2-hydroxypenta-2,4-dienoate + H2O [RHEA:22580]
Member: 4-hydroxy-2-oxovalerate aldolase (EC 4.1.3.39). Genes: mhpE (ABW06_10435, A0A089PP03), mhpE (ABW06_05105, A0A0J5L6M9)
  (S)-4-hydroxy-2-oxopentanoate = acetaldehyde + pyruvate [RHEA:22624]
Member: acetaldehyde dehydrogenase (acetylating) (EC 1.2.1.10). Genes: mhpF (ABW06_10440, A0A089PK40), mhpF (ABW06_05110, A0A0J5LAM3)
  acetaldehyde + NAD(+) + CoA = acetyl-CoA + NADH + H(+) [RHEA:23288]
Member: 3-carboxyethylcatechol 2,3-dioxygenase (EC 1.13.11.16). Genes: mhpB (ABW06_05125, A0A0J5P479)
  3-(2,3-dihydroxyphenyl)propanoate + O2 = (2Z,4E)-2-hydroxy-6-oxonona-2,4-dienedioate + H(+) [RHEA:23840]
  (2E)-3-(2,3-dihydroxyphenyl)prop-2-enoate + O2 = (2Z,4E,7E)-2-hydroxy-6-oxonona-2,4,7-trienedioate + H(+) [RHEA:25054]
Member: 3-(3-hydroxy-phenyl)propanoic acid hydroxylase (EC 1.14.13.127). Genes: mhpA (ABW06_05130, A0A0J5L6N5)
  3-(3-hydroxyphenyl)propanoate + NADH + O2 + H(+) = 3-(2,3-dihydroxyphenyl)propanoate + NAD(+) + H2O [RHEA:24785]
  (2E)-3-(3-hydroxyphenyl)prop-2-enoate + NADH + O2 + H(+) = (2E)-3-(2,3-dihydroxyphenyl)prop-2-enoate + NAD(+) + H2O [RHEA:27846]
Member: 2-hydroxy-6-oxonona-2,4-dienedioate hydrolase (EC 3.7.1.14). Genes: mhpC (ABW06_05120, A0A0J5M0L4)
  (2Z,4E)-2-hydroxy-6-oxonona-2,4-dienedioate + H2O = (2Z)-2-hydroxypenta-2,4-dienoate + succinate + H(+) [RHEA:34187]
  (2Z,4E,7E)-2-hydroxy-6-oxonona-2,4,7-trienedioate + H2O = (2Z)-2-hydroxypenta-2,4-dienoate + fumarate + H(+) [RHEA:34191]
